Organism: Zea mays
Source: MapMan bin assignment (PLAZA 5.0)

Genes assigned to this bin (6):
- LOC100193340 (uncharacterized LOC100193340)
- LOC100280449 (Pyrophosphate--fructose 6-phosphate 1-phosphotransferase subunit alpha 2)
- LOC103632535 (pyrophosphate--fructose 6-phosphate 1-phosphotransferase subunit alpha)
- LOC100382182 (ppi-phosphofructokinase)
- LOC100282190 (uncharacterized LOC100282190)
- LOC100191851 (uncharacterized LOC100191851)

MapMan bin: Cellular respiration > glycolysis > cytosolic glycolysis > phosphofructokinase activities > pyrophosphate-dependent phosphofructokinase
Identifier: 2.1.1.1.2
Parent bin: Cellular respiration > glycolysis > cytosolic glycolysis > phosphofructokinase activities
